EMBL GEMs Methylophaga lonarensis MPL: Folate Metabolism
Organism: Methylophaga lonarensis MPL
11 reactions and 8 genes.
The model file names no subsystems; reactions are grouped by the subsystem or pathway that their identifiers have in BiGG, VMH, KEGG or MetaCyc, so a group may be only a fragment of its pathway.

1. Glycolaldehyde dehydrogenase, EC 1.2.1.21
   Glycolaldehyde + H2O + NAD+ => Glycolate + 2 H+ + NADH  (cytosol)

2. 2-amino-4-hydroxy-6-hydroxymethyldihydropteridine diphosphokinase
   ATP + 2 Amino 4 hydroxy 6 hydroxymethyl 7 8 dihydropteridine => AMP + H+ + 2 Amino 4 hydroxy 6 hydroxymethyl 7 8 dihydropteridine diphosphate  (cytosol)
   Genes: WP_009725842.1

3. Dihydropteroate synthase, EC 2.5.1.15
   4-Aminobenzoate + 2 Amino 4 hydroxy 6 hydroxymethyl 7 8 dihydropteridine diphosphate => Dihydropteroate + Diphosphate  (cytosol)
   Genes: WP_009726785.1

4. Methylenetetrahydrofolate dehydrogenase (NADP), EC 1.5.1.5
   5,10-Methylenetetrahydrofolate + NADP+ <=> 5,10-Methenyltetrahydrofolate + NADPH  (cytosol)
   Genes: WP_009725360.1

5. Methenyltetrahydrofolate cyclohydrolase, EC 3.5.4.9
   H2O + 5,10-Methenyltetrahydrofolate <=> 10-Formyltetrahydrofolate + H+  (cytosol)
   Genes: WP_009725360.1 or WP_009726213.1

6. Formyltetrahydrofolate deformylase, EC 3.5.1.10
   10-Formyltetrahydrofolate + H2O => Formate + H+ + 5,6,7,8-Tetrahydrofolate  (cytosol)
   Genes: WP_009725354.1

7. Formate-tetrahydrofolate ligase, EC 6.3.4.3
   ATP + Formate + 5,6,7,8-Tetrahydrofolate => 10-Formyltetrahydrofolate + ADP + Phosphate  (cytosol)
   Genes: WP_009726213.1

8. Tetrahydrofolate aminomethyltransferase, EC 2.1.2.10
   H2O + 5,10-Methenyltetrahydrofolate => 5-Formyltetrahydrofolate + H+  (cytosol)
   Genes: WP_009725849.1

9. Aminomethyltransferase, EC 2.1.2.10
   5-Formyltetrahydrofolate + H+ => H2O + 5,10-Methenyltetrahydrofolate  (cytosol)
   Genes: WP_009725461.1

10. 5 formethyltetrahydrofolate cyclo ligase, EC 6.3.3.2
   5-Formyltetrahydrofolate + ATP => ADP + 5,10-Methenyltetrahydrofolate + Phosphate  (cytosol)
   Genes: WP_009725461.1

11. 5 10 methylenetetrahydrofolatereductase  NADPH, EC 1.5.1.20
   2 H+ + 5,10-Methylenetetrahydrofolate + NADPH => 5-Methyltetrahydrofolate + NADP+  (cytosol)
   Genes: WP_009725397.1

Genes: WP_009726785.1, WP_009725461.1, WP_009725354.1, WP_009726213.1, WP_009725842.1, WP_009725360.1, WP_009725397.1, WP_009725849.1